One subsystem of EMBL GEMs Pontibacter chinhatensis LP51, a genome-scale metabolic model of Pontibacter chinhatensis LP51: 4 reactions and 3 genes.
The model file names no subsystems; reactions are grouped by the subsystem or pathway that their identifiers have in BiGG, VMH, KEGG or MetaCyc, so a group may be only a fragment of its pathway.

1. L-alanine dehydrogenase, EC 1.4.1.1
   L-Alanine + H2O + Nicotinamide adenine dinucleotide → H+ + Nicotinamide adenine dinucleotide - reduced + Ammonium + Pyruvate  (cytosol)
   Genes: WP_092104195.1

2. Phenylacetate-CoA ligase (indoleacetate)
   ATP + Coenzyme A + Indole 3 acetate → AMP + Diphosphate + S-2-(indol-3-yl)acetyl-CoA  (cytosol)

3. PUTA3, EC 1.2.1.88
   L-Glutamate 5-semialdehyde + H2O + Nicotinamide adenine dinucleotide → L-Glutamate + 2 H+ + Nicotinamide adenine dinucleotide - reduced  (cytosol)
   Genes: WP_092099896.1

4. Ornithine transacetylase, EC 2.3.1.35
   N2-Acetyl-L-ornithine + L-Glutamate ⇌ N-Acetyl-L-glutamate + Ornithine  (cytosol)
   Genes: WP_092100318.1

Genes: WP_092104195.1, WP_092100318.1, WP_092099896.1

Subsystem: Amino Acid Metabolism